Organism: Methanobrevibacter cuticularis. Proteins placed by automatic annotation (unreviewed entries).

Sub-pathway: methane from methyl-coenzyme M
Step 1 of 1: coenzyme-B sulfoethylthiotransferase (EC 2.8.4.1). Genes: MBCUT_02940 (A0A166CWD2), MBCUT_02900 (A0A166F251), MBCUT_02930 (A0A166F2B1)
  coenzyme B + methyl-coenzyme M = coenzyme M-coenzyme B heterodisulfide + methane [RHEA:12532]

Pathway: methyl-coenzyme M reduction (one-carbon metabolism) in Methanobrevibacter cuticularis.
